MapMan bin: Photosynthesis > photophosphorylation > photosystem II > photosynthetic acclimation > non-photochemical quenching (NPQ) > qE/qZ-type quenching > pH-sensor protein (PsbS)
Species: Pisum sativum
Database: MapMan bin assignment (PLAZA 5.0)
Identifier: 1.1.1.5.3.1.1
Parent bin: Photosynthesis > photophosphorylation > photosystem II > photosynthetic acclimation > non-photochemical quenching (NPQ) > qE/qZ-type quenching

Genes assigned to this bin (1):
- Psat5g087360
